MapMan bin: Protein translocation > chloroplast > thylakoid membrane SRP insertion system > membrane insertase (ALB3/ALB4)
Species: Allium sativum
Database: MapMan bin assignment (PLAZA 5.0)
Identifier: 23.1.7.5
Parent bin: Protein translocation > chloroplast > thylakoid membrane SRP insertion system

Genes assigned to this bin (2):
- Asa0G03568
- Asa2G02292
